Homologous recombination - Entomobacter blattae
KEGG pathway ebla03440
Organism: Entomobacter blattae (Prokaryotes > Bacteria > Alphaproteobacteria > Entomobacter)
The steps and any description are KEGG's general ones. This genome's genes are matched to them by orthology.
Class: Genetic Information Processing > Replication and repair

Homologous recombination (HR) is essential for the accurate repair of DNA double-strand breaks (DSBs), potentially lethal lesions. HR takes place in the late S-G2 phase of the cell cycle and involves the generation of a single-stranded region of DNA, followed by strand invasion, formation of a Holliday junction, DNA synthesis using the intact strand as a template, branch migration and resolution. It is investigated that RecA/Rad51 family proteins play a central role. The breast cancer susceptibility protein Brca2 and the RecQ helicase BLM (Bloom syndrome mutated) are tumor suppressors that maintain genome integrity, at least in part, through HR.

Genes:
JGUZn3_20700: RecJ OB domain protein [K07462; EC 3.1.-.-]
JGUZn3_03260: Single-stranded DNA-binding protein [K03111]
JGUZn3_12020: Single-stranded DNA-binding protein [K03111]
JGUZn3_21530: Single-stranded DNA-binding protein [K03111]
recF (JGUZn3_17280): DNA replication and repair protein RecF [K03629]
recO (JGUZn3_13760): DNA repair protein RecO [K03584]
recR (JGUZn3_18860): Recombination protein RecR [K06187]
recA (JGUZn3_06810): Protein RecA [K03553]
polA (JGUZn3_01960): DNA polymerase I [K02335; EC 2.7.7.7]
ruvA (JGUZn3_18390): Holliday junction ATP-dependent DNA helicase RuvA [K03550]
ruvB_1 (JGUZn3_18380): Holliday junction ATP-dependent DNA helicase RuvB [K03551; EC 5.6.2.4]
ruvC (JGUZn3_18400): Crossover junction endodeoxyribonuclease RuvC [K01159; EC 3.1.21.10]
recG (JGUZn3_22680): ATP-dependent DNA helicase RecG [K03655; EC 5.6.2.4]
dnaE1 (JGUZn3_16800): DNA polymerase III subunit alpha [K02337; EC 2.7.7.7]
dnaN (JGUZn3_17290): Beta sliding clamp [K02338; EC 2.7.7.7]
ruvB_2 (JGUZn3_18880): Holliday junction ATP-dependent DNA helicase RuvB [K02343; EC 2.7.7.7]
JGUZn3_08730: DNA polymerase III, delta subunit [K02340; EC 2.7.7.7]
JGUZn3_17070: DNA polymerase III, delta subunit [K02341; EC 2.7.7.7]
dnaQ (JGUZn3_14470): DNA polymerase III subunit epsilon [K02342; EC 2.7.7.7]
JGUZn3_24140: DNA polymerase III chi subunit, HolC [K02339; EC 2.7.7.7]
priA (JGUZn3_09210): Primosomal protein N' [K04066; EC 5.6.2.4]
